Complex: Predicted complex ARHGEF12-CCDC183-CEBPA-TEDC1
Organism: Homo sapiens
Complex Portal accession: CPX-14339

Components:
CEBPA (CCAAT/enhancer-binding protein alpha, UniProt P49715)
CCDC183 (Coiled-coil domain-containing protein 183, UniProt Q5T5S1)
TEDC1 (Tubulin epsilon and delta complex protein 1, UniProt Q86SX3)
ARHGEF12 (Rho guanine nucleotide exchange factor 12, UniProt Q9NZN5)

hu.MAP: huMAP3_01601.1
Evidence: machine learning method evidence used in automatic assertion (ECO:0008004)